UDP-N-acetyl-alpha-D-glucosamine biosynthesis in Oceanibacterium hippocampi

Class: Nucleotide-sugar biosynthesis. Proteins placed by automatic annotation (unreviewed entries).

Sub-pathway: UDP-N-acetyl-alpha-D-glucosamine from N-acetyl-alpha-D-glucosamine 1-phosphate
Step 1 of 1: UDP-N-acetylglucosamine diphosphorylase (EC 2.7.7.23); glucosamine-1-phosphate N-acetyltransferase (EC 2.3.1.157). Genes: glmU_2 (OCH7691_02467, A0A1Y5T8X2)
  N-acetyl-alpha-D-glucosamine 1-phosphate + UTP + H(+) = UDP-N-acetyl-alpha-D-glucosamine + diphosphate [RHEA:13509]
  alpha-D-glucosamine 1-phosphate + acetyl-CoA = N-acetyl-alpha-D-glucosamine 1-phosphate + CoA + H(+) [RHEA:13725]
